EMBL GEMs Altibacter lentus JL2010: Cofactor and Prosthetic Group Biosynthesis
Organism: Altibacter lentus JL2010
96 reactions and 87 genes.
The model file names no subsystems; reactions are grouped by the subsystem or pathway that their identifiers have in BiGG, VMH, KEGG or MetaCyc, so a group may be only a fragment of its pathway.

1. 4-amino-4-deoxychorismate synthase (ADCS), EC 2.6.1.85
   Chorismate + L-Glutamine -> 4-amino-4-deoxychorismate + L-Glutamate  (cytosol)
   Genes: WP_034257847.1 and WP_034259166.1

2. 4-aminobenzoate synthase (ADCL), EC 4.1.3.38
   4-amino-4-deoxychorismate -> 4-Aminobenzoate + H+ + Pyruvate  (cytosol)
   Genes: WP_034257619.1 or WP_034258564.1

3. Dihydropteroate synthase (DHPS2), EC 2.5.1.15
   4-Aminobenzoate + 6-hydroxymethyl-dihydropterin pyrophosphate -> Dihydropteroate + Diphosphate  (cytosol)
   Genes: WP_051957614.1

4. Dihydrofolate synthase (DHFS), EC 6.3.2.17
   ATP + Dihydropteroate + L-Glutamate -> ADP + 7,8-Dihydrofolate + H+ + Phosphate  (cytosol)
   Genes: WP_034259393.1

5. Dihydrofolate reductase (DHFR), EC 1.5.1.3
   7,8-Dihydrofolate + H+ + NADPH <-> NADP+ + 5,6,7,8-Tetrahydrofolate  (cytosol)
   Genes: WP_034259498.1

6. 1-deoxy-D-xylulose 5-phosphate synthase (DXPS), EC 2.2.1.7
   Glyceraldehyde 3-phosphate + H+ + Pyruvate -> CO2 + 1-deoxy-D-xylulose 5-phosphate  (cytosol)
   Genes: WP_034259748.1

7. Pyridoxine 5'-phosphate synthase (PDX5PS)
   1-deoxy-D-xylulose 5-phosphate + NAD+ + O-Phospho-4-hydroxy-L-threonine -> CO2 + H+ + 2 H2O + NADH + Pyridoxine 5'-phosphate + Phosphate  (cytosol)
   Genes: WP_034260050.1 or (WP_034259558.1 and WP_034260050.1)

8. Pyridoxine 5'-phosphate oxidase (PDX5POi), EC 1.4.3.5
   O2 + Pyridoxine 5'-phosphate -> Hydrogen peroxide + Pyridoxal 5'-phosphate  (cytosol)
   Genes: WP_034258093.1

9. D-alanine transaminase (ALATA_D2)
   D-Alanine + Pyridoxal 5'-phosphate -> Pyridoxamine 5'-phosphate + Pyruvate  (cytosol)
   Genes: WP_034257746.1

10. Pyridoxamine 5'-phosphate oxidase (PYAM5PO), EC 1.4.3.5
   H2O + O2 + Pyridoxamine 5'-phosphate -> Hydrogen peroxide + Ammonium + Pyridoxal 5'-phosphate  (cytosol)
   Genes: WP_034258093.1

11. Alanine transaminase (ALATA_L2)
   L-Alanine + Pyridoxal 5'-phosphate -> Pyridoxamine 5'-phosphate + Pyruvate  (cytosol)
   Genes: WP_034257746.1

12. Gamma-glutamylcysteine synthetase (GLUCYS), EC 6.3.2.2
   ATP + L-Cysteine + L-Glutamate -> ADP + Gamma-L-Glutamyl-L-cysteine + H+ + Phosphate  (cytosol)

13. Glutathione synthetase (GTHS), EC 6.3.2.3
   ATP + Gamma-L-Glutamyl-L-cysteine + Glycine -> ADP + Reduced glutathione + H+ + Phosphate  (cytosol)
   Genes: WP_034259004.1 or WP_084677424.1

14. Glutathione oxidoreductase (GTHOr), EC 1.8.1.7
   Oxidized glutathione + H+ + NADPH <-> 2 Reduced glutathione + NADP+  (cytosol)
   Genes: WP_034260593.1

15. Glutamyl-tRNA synthetase (GLUTRS), EC 6.1.1.24
   ATP + L-Glutamate + TRNA (Glu) -> AMP + L-Glutamyl-tRNA(Glu) + Diphosphate  (cytosol)
   Genes: WP_034260078.1

16. Glutamyl-tRNA reductase (GLUTRR), EC 1.2.1.70
   L-Glutamyl-tRNA(Glu) + H+ + NADPH -> L-Glutamate 1-semialdehyde + NADP+ + TRNA (Glu)  (cytosol)
   Genes: WP_034260164.1

17. Glutamate-1-semialdehyde aminotransferase (G1SAT), EC 5.4.3.8
   L-Glutamate 1-semialdehyde <-> 5-Amino-4-oxopentanoate  (cytosol)
   Genes: WP_034259424.1

18. Porphobilinogen synthase (PPBNGS), EC 4.2.1.24
   2 5-Amino-4-oxopentanoate -> H+ + 2 H2O + Porphobilinogen  (cytosol)
   Genes: WP_034260157.1

19. Hydroxymethylbilane synthase (HMBS), EC 4.3.1.8
   H2O + 4 Porphobilinogen -> Hydroxymethylbilane + 4 Ammonium  (cytosol)
   Genes: WP_034260163.1

20. Uroporphyrinogen-III synthase (UPP3S), EC 4.2.1.75
   Hydroxymethylbilane -> H2O + Uroporphyrinogen III  (cytosol)

21. Uroporphyrinogen decarboxylase (uroporphyrinogen III) (UPPDC1), EC 4.1.1.37
   4 H+ + Uroporphyrinogen III -> 4 CO2 + Coproporphyrinogen III  (cytosol)
   Genes: WP_034260161.1

22. Coproporphyrinogen oxidase (O2 required) (CPPPGO), EC 1.3.3.3
   Coproporphyrinogen III + 2 H+ + O2 -> 2 CO2 + 2 H2O + Protoporphyrinogen IX  (cytosol)
   Genes: WP_034260158.1 or WP_034260499.1

23. Protoporphyrinogen oxidase (aerobic) (PPPGO), EC 1.3.3.4
   1.5 O2 + Protoporphyrinogen IX -> 3 H2O + Protoporphyrin  (cytosol)
   Genes: WP_034260168.1 or WP_051957438.1

24. Ferrochelatase (FCLT), EC 4.99.1.1
   Fe2+ + Protoporphyrin -> 2 H+ + Protoheme  (cytosol)
   Genes: WP_034260166.1

25. Heme O synthase (HEMEOS), EC 2.5.1.-
   Farnesyl diphosphate + H2O + Protoheme -> Heme O + Diphosphate  (cytosol)
   Genes: WP_034259612.1

26. Oxygen Independent coproporphyrinogen-III oxidase (CPPPGO2), EC 1.3.99.22
   2 S-Adenosyl-L-methionine + Coproporphyrinogen III -> 2 CO2 + 2 5'-Deoxyadenosine + 2 L-Methionine + Protoporphyrinogen IX  (cytosol)
   Genes: WP_034258768.1

27. 5'-deoxyadenosine nuclosidase (5DOAN)
   5'-Deoxyadenosine + H2O -> 5'-deoxyribose + Adenine  (cytosol)

28. O-Phospho-4-hydroxy-L-threonine:2-oxoglutarate aminotransferase (OHPBAT), EC 2.6.1.52
   L-Glutamate + 2-Oxo-3-hydroxy-4-phosphobutanoate <-> 2-Oxoglutarate + O-Phospho-4-hydroxy-L-threonine  (cytosol)

29. 2-oxoglutarate decarboxylase (OXGDC2), EC 4.1.1.71
   2-Oxoglutarate + H+ + Thiamine diphosphate -> CO2 + Succinate semialdehyde-thiamin diphosphate anion  (cytosol)

30. 2-succinyl-6-hydroxy-2,4-cyclohexadiene 1-carboxylate synthase (SHCHCS2)
   Isochorismate + Succinate semialdehyde-thiamin diphosphate anion -> 2-Succinyl-6-hydroxy-2,4-cyclohexadiene-1-carboxylate + Pyruvate + Thiamine diphosphate  (cytosol)
   Genes: WP_034257892.1

31. O-succinylbenzoate-CoA synthase (SUCBZS), EC 4.2.1.113
   2-Succinyl-6-hydroxy-2,4-cyclohexadiene-1-carboxylate -> H2O + O-Succinylbenzoate  (cytosol)
   Genes: WP_034261876.1

32. O-succinylbenzoate-CoA ligase (SUCBZL), EC 6.2.1.26
   ATP + CoA + O-Succinylbenzoate -> AMP + Diphosphate + O-Succinylbenzoyl-CoA  (cytosol)
   Genes: WP_034261879.1

33. Naphthoate synthase (NPHS), EC 4.1.3.36
   O-Succinylbenzoyl-CoA -> CoA + 1,4-Dihydroxy-2-naphthoate  (cytosol)
   Genes: WP_034257898.1

34. 1,4-dihydroxy-2-naphthoate octaprenyltransferase (DHNAOT)
   1,4-Dihydroxy-2-naphthoate + All-trans-Octaprenyl diphosphate -> 2-Demethylmenaquinone 8 + CO2 + H+ + Diphosphate  (cytosol)
   Genes: WP_034257781.1

35. S-adenosylmethione:2-demethylmenaquinone methyltransferase (AMMQT8_2)
   2-Demethylmenaquinone 8 + S-Adenosyl-L-methionine -> S-Adenosyl-L-homocysteine + H+ + Menaquinone 8  (cytosol)
   Genes: WP_034261294.1

36. 1,4-dihydroxy-2-naphthoate octaprenyltransferase (DHNAOT4), EC 2.5.1.74
   1,4-Dihydroxy-2-naphthoate + H+ + All-trans-Octaprenyl diphosphate -> 2-Demethylmenaquinol 8 + CO2 + Diphosphate  (cytosol)
   Genes: WP_034257781.1

37. S-adenosylmethione:2-demthylmenaquinole methyltransferase (menaquinone 8) (AMMQLT8), EC 2.1.1.163
   2-Demethylmenaquinol 8 + S-Adenosyl-L-methionine -> S-Adenosyl-L-homocysteine + H+ + Menaquinol 8  (cytosol)
   Genes: WP_034260808.1 or WP_034261262.1 or WP_034261294.1

38. Aspartate 1-decarboxylase (ASP1DC), EC 4.1.1.15
   L-Aspartate + H+ -> Beta-Alanine + CO2  (cytosol)
   Genes: WP_034259824.1 or WP_034260263.1

39. Pantothenate synthase (PANTS), EC 6.3.2.1
   Beta-Alanine + ATP + (R)-Pantoate -> AMP + H+ + (R)-Pantothenate + Diphosphate  (cytosol)
   Genes: WP_034260264.1

40. Pantothenate kinase (PNTK), EC 2.7.1.33
   ATP + (R)-Pantothenate -> D-4'-Phosphopantothenate + ADP + H+  (cytosol)
   Genes: WP_034258869.1 or WP_034260825.1

41. L-aspartate oxidase (ASPO6), EC 1.4.3.16
   L-Aspartate + O2 -> H+ + Hydrogen peroxide + Iminoaspartate  (cytosol)

42. Quinolinate synthase (QULNS), EC 2.5.1.72
   Dihydroxyacetone phosphate + Iminoaspartate -> 2 H2O + Phosphate + Quinolinate  (cytosol)
   Genes: WP_084677528.1

43. Nicotinate-nucleotide diphosphorylase (carboxylating) (NNDPR), EC 2.4.2.19
   2 H+ + 5-Phospho-alpha-D-ribose 1-diphosphate + Quinolinate -> CO2 + Nicotinate D-ribonucleotide + Diphosphate  (cytosol)
   Genes: WP_034258581.1

44. Biotin synthase (ala-L producing) (BTS2)
   L-Cysteine + Dethiobiotin -> L-Alanine + Biotin + 2 H+  (cytosol)
   Genes: WP_034260276.1

45. Biotin synthase (BTS3r), EC 2.8.1.6
   Dethiobiotin + 2 Sulfur <-> Biotin + Hydrogen sulfide  (cytosol)

46. Biotin synthase (BTS4), EC 2.8.1.6
   S-Adenosyl-L-methionine + Dethiobiotin + Sulfur -> Biotin + 5'-Deoxyadenosine + H+ + L-Methionine  (cytosol)
   Genes: WP_034260276.1

47. 3,4-Dihydroxy-2-butanone-4-phosphate synthase (DB4PS), EC 4.1.99.12
   D-Ribulose 5-phosphate -> 3,4-dihydroxy-2-butanone 4-phosphate + Formate + H+  (cytosol)
   Genes: WP_034257831.1

48. Riboflavin synthase (RBFSa), EC 2.5.1.78
   4-(1-D-Ribitylamino)-5-aminouracil + 3,4-dihydroxy-2-butanone 4-phosphate -> 6,7-Dimethyl-8-(1-D-ribityl)lumazine + 2 H2O + Phosphate  (cytosol)
   Genes: WP_034258896.1 or (WP_034258896.1 and WP_034260051.1)

49. Riboflavin synthase (RBFSb), EC 2.5.1.9
   2 6,7-Dimethyl-8-(1-D-ribityl)lumazine -> 4-(1-D-Ribitylamino)-5-aminouracil + Riboflavin  (cytosol)
   Genes: WP_034258896.1 or (WP_034258896.1 and WP_034260051.1)

50. Riboflavin kinase (RBFK), EC 2.7.1.26
   ATP + Riboflavin -> ADP + FMN + H+  (cytosol)
   Genes: WP_034259799.1

51. FMN adenylyltransferase (FMNAT), EC 2.7.7.2
   ATP + FMN + H+ -> FAD + Diphosphate  (cytosol)
   Genes: WP_034259799.1

52. Erythrose 4-phosphate dehydrogenase (E4PD), EC 1.2.1.72
   D-Erythrose 4-phosphate + H2O + NAD+ <-> 4-Phospho-D-erythronate + 2 H+ + NADH  (cytosol)
   Genes: WP_034257851.1 or WP_034261351.1

53. Erythronate 4-phosphate (4per) dehydrogenase (PERD), EC 1.1.1.290
   4-Phospho-D-erythronate + NAD+ <-> H+ + NADH + 2-Oxo-3-hydroxy-4-phosphobutanoate  (cytosol)
   Genes: WP_034259815.1

54. GDP diphosphokinase (GDPDPK), EC 2.7.6.5
   ATP + GDP -> AMP + H+ + Guanosine 3',5'-bis(diphosphate)  (cytosol)
   Genes: WP_034258921.1

55. Guanosine-3',5'-bis(diphosphate) 3'-diphosphatase (PPGPPDP), EC 3.1.7.2
   H2O + Guanosine 3',5'-bis(diphosphate) -> GDP + Diphosphate  (cytosol)
   Genes: WP_034258933.1

56. Glutathione hydralase (periplasmic) (GTHRDHpp), EC 3.4.19, 3.4.19.13
   Reduced glutathione + H2O -> Cys-Gly + L-Glutamate  (periplasm)
   Genes: WP_034257913.1

57. GTP cyclohydrolase I (GTPCI), EC 3.5.4.16
   GTP + H2O -> 2-Amino-4-hydroxy-6-(erythro-1,2,3-trihydroxypropyl)dihydropteridine triphosphate + Formate + H+  (cytosol)
   Genes: WP_034258465.1 or WP_034262171.1

58. Dihydroneopterin triphosphate pyrophosphatase (DNTPPA), EC 3.6.1.67
   2-Amino-4-hydroxy-6-(erythro-1,2,3-trihydroxypropyl)dihydropteridine triphosphate + H2O -> Dihydroneopterin monophosphate + H+ + Diphosphate  (cytosol)
   Genes: WP_034258782.1 or WP_034261387.1 or WP_034261621.1

59. Dihydroneopterin monophosphate dephosphorylase (DNMPPA), EC 3.6.1.-
   Dihydroneopterin monophosphate + H2O -> Dihydroneopterin + Phosphate  (cytosol)
   Genes: WP_034258782.1 or WP_034261621.1

60. Dihydroneopterin aldolase reversible (DHNPA2r), EC 4.1.2.25
   Dihydroneopterin <-> 6-hydroxymethyl dihydropterin + Glycolaldehyde  (cytosol)
   Genes: WP_034257753.1 or WP_034260073.1

61. 6-hydroxymethyl-dihydropterin pyrophosphokinase (HPPK2), EC 2.7.6.3
   6-hydroxymethyl dihydropterin + ATP -> 6-hydroxymethyl-dihydropterin pyrophosphate + AMP + H+  (cytosol)

62. GTP cyclohydrolase II (25drapp) (GTPCII2), EC 3.5.4.25
   GTP + 3 H2O -> 2,5-Diamino-6-(ribosylamino)-4-(3H)-pyrimidinone 5'-phosphate + Formate + 2 H+ + Diphosphate  (cytosol)
   Genes: WP_034257831.1

63. Diaminohydroxyphosphoribosylaminopryrimidine deaminase (25drapp) (DHPPDA2), EC 3.5.4.26
   2,5-Diamino-6-(ribosylamino)-4-(3H)-pyrimidinone 5'-phosphate + H+ + H2O -> 5-Amino-6-(5'-phosphoribosylamino)uracil + Ammonium  (cytosol)
   Genes: WP_084677403.1

64. 5-amino-6-(5-phosphoribosylamino)uracil reductase (APRAUR), EC 1.1.1.193
   5-Amino-6-(5'-phosphoribosylamino)uracil + H+ + NADPH -> 5-Amino-6-(5'-phosphoribitylamino)uracil + NADP+  (cytosol)
   Genes: WP_084677403.1

65. Pyrimidine phosphatase (PMDPHT), EC 3.1.3.-
   5-Amino-6-(5'-phosphoribitylamino)uracil + H2O -> 4-(1-D-Ribitylamino)-5-aminouracil + Phosphate  (cytosol)

66. GTP diphosphokinase (GTPDPK), EC 2.7.6.5
   ATP + GTP -> AMP + Guanosine 3'-diphosphate 5'-triphosphate + H+  (cytosol)
   Genes: WP_034258921.1

67. Guanosine 3'-diphosphate 5'-triphosphate 3'-diphosphatase (GDPTPDP), EC 3.1.7.2
   Guanosine 3'-diphosphate 5'-triphosphate + H2O -> GTP + Diphosphate  (cytosol)
   Genes: WP_034258933.1

68. Isochorismate synthase (ICHORS), EC 5.4.4.2
   Chorismate <-> Isochorismate  (cytosol)
   Genes: WP_034257890.1

69. Isopentenyl-diphosphate D-isomerase (IPDDI), EC 5.3.3.2
   Isopentenyl diphosphate <-> Dimethylallyl diphosphate  (cytosol)
   Genes: WP_034262137.1

70. Dimethylallyltranstransferase (DMATT), EC 2.5.1.1
   Dimethylallyl diphosphate + Isopentenyl diphosphate -> Geranyl diphosphate + Diphosphate  (cytosol)
   Genes: WP_034259730.1 or WP_034261178.1

71. Geranyltranstransferase (GRTT), EC 2.5.1.10
   Geranyl diphosphate + Isopentenyl diphosphate -> Farnesyl diphosphate + Diphosphate  (cytosol)
   Genes: WP_034259730.1 or WP_034261178.1 or WP_034261759.1

72. Octaprenyl pyrophosphate synthase (OCTDPS), EC 2.5.1.90
   Farnesyl diphosphate + 5 Isopentenyl diphosphate -> All-trans-Octaprenyl diphosphate + 5 Diphosphate  (cytosol)
   Genes: WP_034261178.1

73. Undecaprenyl diphosphate synthase (UDCPDPS), EC 2.5.1, 2.5.1.31, 2.5.1.
   Farnesyl diphosphate + 8 Isopentenyl diphosphate -> 8 Diphosphate + Undecaprenyl diphosphate  (cytosol)
   Genes: WP_034259563.1

74. Lipoyl(octanoyl) transferase (LIPOCT)
   H+ + Octanoyl-ACP (n-C8:0ACP) -> Acyl carrier protein + Octanoate (protein bound)  (cytosol)
   Genes: WP_034259411.1

75. Lipoate synthase (LIPOS)
   [4Fe-4S] iron-sulfur cluster + 2 S-Adenosyl-L-methionine + H+ + NAD+ + Octanoate (protein bound) -> [2Fe-2S] iron-sulfur cluster + 2 5'-Deoxyadenosine + 2 Fe2+ + Lipoate (protein bound) + 2 L-Methionine + NADH  (cytosol)
   Genes: WP_034261353.1

76. Biotin synthase (BTS5)
   [2Fe-2S] iron-sulfur cluster + S-Adenosyl-L-methionine + Dethiobiotin -> [2Fe-1S] desulfurated iron-sulfur cluster + Biotin + 5'-Deoxyadenosine + H+ + L-Methionine  (cytosol)
   Genes: WP_034260276.1

77. SUF [2Fe-2S] regeneration (S2FE2SR)
   [2Fe-1S] desulfurated iron-sulfur cluster + ATP + H2O + SufBCD scaffold complex + SufSE with bound sulfur -> ADP + 5 H+ + Phosphate + SufBCD with bound [2Fe-2S] cluster + SufSE sulfur acceptor complex  (cytosol)
   Genes: WP_034260223.1 and WP_034260225.1 and WP_034260226.1 and WP_034260227.1 and WP_034260229.1

78. SUF [2Fe-2S] Synthesis II (S2FE2SS2)
   ATP + FADH2 + 2 Fe2+ + H2O + SufBCD with bound [2Fe-2S] cluster + 2 SufSE with bound sulfur -> ADP + FAD + 7 H+ + Phosphate + SufBCD with two bound [2Fe-2S] clusters + 2 SufSE sulfur acceptor complex  (cytosol)

79. SUF [4Fe-4S] Reduction (S4FE4SR)
   FADH2 + 2 H+ + SufBCD with two bound [2Fe-2S] clusters -> FAD + SufBCD with bound [4Fe-4S] cluster  (cytosol)
   Genes: WP_034260226.1 and WP_034260227.1 and WP_034260229.1

80. SUF [4Fe-4S] Transfer (S4FE4ST)
   4 H+ + SufBCD with bound [4Fe-4S] cluster -> [4Fe-4S] iron-sulfur cluster + SufBCD scaffold complex  (cytosol)

81. Iron-sulfur cluster damage (peroxide, spontaneous) (FESD1s)
   2 [4Fe-4S] iron-sulfur cluster + 2 H+ + Hydrogen peroxide -> 2 [3Fe-4S] damaged iron-sulfur cluster + 2 Fe3+ + 2 H2O  (cytosol)
   Genes: none (spontaneous)

82. Iron-sulfur cluster repair (FESR)
   [3Fe-4S] damaged iron-sulfur cluster + Fe2+ -> [4Fe-4S] iron-sulfur cluster  (cytosol)
   Genes: WP_034262089.1

83. SUF Cysteine desulfuration (SCYSDS)
   L-Cysteine + SufSE sulfur acceptor complex -> L-Alanine + SufSE with bound sulfur  (cytosol)
   Genes: WP_034260223.1 and WP_034260225.1

84. 3-methyl-2-oxobutanoate hydroxymethyltransferase (MOHMT), EC 2.1.2.11
   3-Methyl-2-oxobutanoate + H2O + 5,10-Methylenetetrahydrofolate -> 2-Dehydropantoate + 5,6,7,8-Tetrahydrofolate  (cytosol)
   Genes: WP_034257870.1

85. 2-dehydropantoate 2-reductase (DPR), EC 1.1.1.169
   2-Dehydropantoate + H+ + NADPH -> NADP+ + (R)-Pantoate  (cytosol)

86. NAD diphosphatase (NADDP), EC 3.6.1.9
   H2O + NAD+ -> AMP + 2 H+ + NMN  (cytosol)
   Genes: WP_034257630.1

87. Nicotinamide-nucleotide adenylyltransferase (NMNAT), EC 2.7.7.18
   ATP + H+ + NMN -> NAD+ + Diphosphate  (cytosol)
   Genes: WP_034259915.1 or WP_034260318.1

88. NAD kinase (NADK), EC 2.7.1.23
   ATP + NAD+ -> ADP + H+ + NADP+  (cytosol)
   Genes: WP_034259559.1

89. NAD synthase (nh3) (NADS1), EC 6.3.1.5
   ATP + Deamino-NAD+ + Ammonium -> AMP + H+ + NAD+ + Diphosphate  (cytosol)
   Genes: WP_034261190.1

90. Nmn hydrolysis (NMNR), EC 3.1.3.5
   H2O + NMN -> Phosphate + N Ribosylnicotinamide C11H15N2O5  (extracellular space)
   Genes: WP_034259064.1

91. Nicotinamidase (NNAM), EC 3.5.1.19
   H2O + Nicotinamide -> Nicotinate + Ammonium  (cytosol)

92. Phosphopantothenoylcysteine decarboxylase (PPCDC), EC 4.1.1.36
   N-((R)-4-Phosphopantothenoyl)-L-cysteine + H+ -> CO2 + Pantetheine 4'-phosphate  (cytosol)
   Genes: WP_034257633.1

93. Pantetheine-phosphate adenylyltransferase (PTPATi), EC 2.7.7.3
   ATP + H+ + Pantetheine 4'-phosphate -> Dephospho-CoA + Diphosphate  (cytosol)
   Genes: WP_034259198.1

94. Dephospho-CoA kinase (DPCOAK), EC 2.7.1.24
   ATP + Dephospho-CoA -> ADP + CoA + H+  (cytosol)
   Genes: WP_034257640.1

95. Thiamine kinase (TMK), EC 2.7.1.89
   ATP + Thiamin -> ADP + H+ + Thiamin monophosphate  (cytosol)

96. Thiamine-phosphate kinase (TMPK), EC 2.7.4.16
   ATP + Thiamin monophosphate -> ADP + Thiamine diphosphate  (cytosol)
   Genes: WP_034260235.1

Genes: WP_034257619.1, WP_034258564.1, WP_034257847.1, WP_034259166.1, WP_034257746.1, WP_034260808.1, WP_034261262.1, WP_034261294.1, WP_084677403.1, WP_034259824.1, WP_034260263.1, WP_034260276.1, WP_034260158.1, WP_034260499.1, WP_034258768.1, WP_034257831.1, WP_034259498.1, WP_034259393.1, WP_034257781.1, WP_034257753.1, WP_034260073.1, WP_051957614.1, WP_034259730.1, WP_034261178.1, WP_034258782.1, WP_034261621.1, WP_034261387.1, WP_034257640.1, WP_034259748.1, WP_034257851.1, WP_034261351.1, WP_034260166.1, WP_034262089.1, WP_034259799.1, WP_034259424.1, WP_034258921.1, WP_034258933.1, WP_034260164.1, WP_034260078.1, WP_034261759.1, WP_034260593.1, WP_034257913.1, WP_034259004.1, WP_084677424.1, WP_034258465.1, WP_034262171.1, WP_034259612.1, WP_034260163.1, WP_034257890.1, WP_034262137.1, WP_034259411.1, WP_034261353.1, WP_034257870.1, WP_034257630.1, WP_034259559.1, WP_034261190.1, WP_034259915.1, WP_034260318.1, WP_034259064.1, WP_034258581.1, WP_034257898.1, WP_034260264.1, WP_034258093.1, WP_034260050.1, WP_034259558.1, WP_034259815.1, WP_034258869.1, WP_034260825.1, WP_034260157.1, WP_034257633.1, WP_034260168.1, WP_051957438.1, WP_034259198.1, WP_084677528.1, WP_034258896.1, WP_034260051.1, WP_034260223.1, WP_034260225.1, WP_034260226.1, WP_034260227.1, WP_034260229.1, WP_034257892.1, WP_034261879.1, WP_034261876.1, WP_034260235.1, WP_034259563.1, WP_034260161.1